Histidine metabolism in Chlorella variabilis
Subsystem of Chlorella_variabilis_iAJ526 (ankueken/Upstream_Algorithm), a genome-scale metabolic model of Chlorella variabilis. It holds 7 reactions and 4 genes.

1. histidine tRNA ligase
   ATP + L Histidine + tRNA(His) → AMP + PPi + L-Histidyl-tRNA(His)  (cytosol)
   Genes: (CHLNCDRAFT_36479) or (CHLNCDRAFT_56349)

2. imizadole glycerol phosphate synthase cytosol
   phosphoribulosylformimino AICAR phosphate + L Glutamine → D erythro imidazol glycerol phosphate + AICAR + L Glutamate + H+  (cytosol)
   Genes: CHLNCDRAFT_55988

3. imizadole glycerol phosphate synthase chloroplast, EC 2.4.2.-, 4.1.3.-, 4.3.2.
   phosphoribulosylformimino AICAR phosphate + L Glutamine → D erythro imidazol glycerol phosphate + AICAR + L Glutamate + H+  (chloroplast)
   Genes: CHLNCDRAFT_55988

4. phosphoribosyl_ATP diphosphatase cytosol
   Phosphoribosyl ATP + H2O → 1-(5-Phosphoribosyl)-AMP + PPi + H+  (cytosol)
   Genes: CHLNCDRAFT_20847

5. phosphoribosyl_AMP cyclohydrolase cytosol
   1-(5-Phosphoribosyl)-AMP + H2O → phosphoribosylformiminoaicar phosphate  (cytosol)
   Genes: CHLNCDRAFT_20847

6. phosphoribosyl_ATP diphosphatase chloroplast, EC 3.6.1.31
   Phosphoribosyl ATP + H2O → 1-(5-Phosphoribosyl)-AMP + PPi + 4 H+  (chloroplast)
   Genes: CHLNCDRAFT_20847

7. phosphoribosyl_AMP cyclohydrolase chloroplast, EC 3.5.4.19
   1-(5-Phosphoribosyl)-AMP + H2O → phosphoribosylformiminoaicar phosphate  (chloroplast)
   Genes: CHLNCDRAFT_20847

Genes: CHLNCDRAFT_36479, CHLNCDRAFT_56349, CHLNCDRAFT_55988, CHLNCDRAFT_20847